One subsystem of EMBL GEMs Alcanivorax pacificus W11 5, a genome-scale metabolic model of Alcanivorax pacificus W11 5: 16 reactions and 8 genes.
The model file names no subsystems; reactions are grouped by the subsystem or pathway that their identifiers have in BiGG, VMH, KEGG or MetaCyc, so a group may be only a fragment of its pathway.

reaction | equation | compartment | EC | gene rule | PMID
Lysine oxygenase | L-Lysine + O2 → CO2 + H+ + H2O + 5-Aminopentanamide | cytosol | 1.13.12.2 | - | -
APENTAMAH | H2O + 5-Aminopentanamide → 5-Aminopentanoate + Ammonia | cytosol | 3.5.1.30 | WP_008736049.1 | -
5-aminopentanoate:2-oxoglutarate aminotransferase | 2-Oxoglutarate + 5-Aminopentanoate ⇌ L-Glutamate + 5-Oxopentanoate | cytosol | 2.6.1.48 | WP_008738210.1 | -
2 aminoadipate transaminase | L-Glutamate + 2 Oxoadipate ⇌ 2-Oxoglutarate + L 2 Aminoadipate | cytosol | 2.6.1.39 | - | -
D Lysine2 oxoglutarate aminotransferase | 2-Oxoglutarate + D-Lysine ⇌ D-Glutamate + 6-Amino-2-oxohexanoate | cytosol | - | - | -
PPD2CSPp spontaneous cyclization reaction | 6-Amino-2-oxohexanoate ⇌ H2O + Delta1-Piperideine-2-carboxylate | cytosol | - | - | -
L PipecolateNADP 2 oxidoreductase | H+ + NADPH + Delta1-Piperideine-2-carboxylate → NADP+ + L-Pipecolate | cytosol | 1.5.1.21 | - | -
L Pipecolateoxygen 1 6 oxidoreductase | O2 + L-Pipecolate → H+ + Hydrogen peroxide + 2,3,4,5-Tetrahydropyridine-2-carboxylate | cytosol | 1.5.3.7 | - | -
AAPSAS | H+ + H2O + 2,3,4,5-Tetrahydropyridine-2-carboxylate ⇌ L 2 Aminoadipate 6 semialdehyde | cytosol | 1.2.1.31, 1.4.1.18 | - | -
L-aminoadipate-semialdehyde dehydrogenase (NADH) | H2O + NAD+ + L 2 Aminoadipate 6 semialdehyde → 2 H+ + NADH + L 2 Aminoadipate | cytosol | 1.2.1.31 | - | -
Glutarate-semialdehyde:NAD+ oxidoreductase | H2O + NAD+ + 5-Oxopentanoate → 2 H+ + NADH + Glutarate | cytosol | 1.2.1.20 | WP_008734451.1 or WP_008738207.1 | -
Glutaryl-CoA synthetase | ATP + CoA + Glutarate → ADP + Phosphate + Glutaryl-CoA | cytosol | 6.2.1.6 | WP_008735847.1 | -
Glutaryl-CoA dehydrogenase (citosol) | FAD + H+ + Glutaryl-CoA → Crotonoyl-CoA + CO2 + FADH2 | cytosol | 1.3.99.7 | WP_008739236.1 | -
Lysine racemase | L-Lysine ⇌ D-Lysine | cytosol | 5.1.1.9 | - | -
2 Oxoadipatelipoamde 2 oxidoreductase decarboxylating and acceptor succinylating | H+ + 2 Oxoadipate + Lipoamide → CO2 + S-Glutaryldihydrolipoamide | cytosol | 1.2.4.2 | WP_008735842.1 | -
Glutaryl CoAdihydrolipoamide S succinyltransferase | CoA + S-Glutaryldihydrolipoamide → Dihydrolipoamide + Glutaryl-CoA | cytosol | 2.3.1.61 | WP_008735840.1 | -

Genes: WP_008736049.1, WP_008738210.1, WP_008735847.1, WP_008735840.1, WP_008739236.1, WP_008735842.1, WP_008734451.1, WP_008738207.1

Subsystem: Lysine metabolism